UBE4B: predicted functional interactions
Reactome functional interaction network. Organism: Homo sapiens.

- UBE4B has a predicted functional interaction (classifier score) with RAD23A (0.89), RAD23B (0.89), STUB1 (0.89), TRIP12 (0.89), UBA6 (0.91), UBE2D1 (0.92), UBE2D3 (0.93), UBL7 (0.96), UBQLN1 (0.92), UBXN1 (0.91), VCP (0.96).